Organism: Runella aurantiaca. Proteins placed by automatic annotation (unreviewed entries).

Other members. Genes: DVG78_15415 (A0A369I8Y6)

Pathway: UDP-alpha-D-xylose biosynthesis (nucleotide-sugar biosynthesis) in Runella aurantiaca.
